Organism: Selaginella moellendorffii
Source: MapMan bin assignment (PLAZA 5.0)

Genes assigned to this bin (2):
- SMO118G0042
- SMO115G0243

MapMan bin: Nutrient uptake > metal homeostasis > iron > long-distance iron transport > ferric cation chelator protein (FPN)
Identifier: 25.4.2.5.2
Parent bin: Nutrient uptake > metal homeostasis > iron > long-distance iron transport
